TCA cycle in Ruania alkalisoli RN3S43

Genome GCF_014960965.1 (Actinomycetota); 11 of 16 orthologous groups present.

- GltA, Citrate synthase (COG0372; EC 2.3.3.16): IM660_RS03180 (WP_193497983.1, 376 aa), IM660_RS04310 (WP_193498179.1, 331 aa), IM660_RS14420 (WP_193496519.1, 431 aa)
  oxaloacetate + acetyl-CoA + H2O = citrate + CoA + H(+)
- AcnA, Aconitase A (COG1048; EC 4.2.1.3): IM660_RS10200 (WP_193495213.1, 918 aa)
  citrate = D-threo-isocitrate
- IcdM, Isocitrate dehydrogenase (COG2838; EC 1.1.1.42): IM660_RS14485 (WP_193496543.1, 740 aa)
  D-threo-isocitrate + NADP(+) = 2-oxoglutarate + CO2 + NADPH
- LeuB, Isocitrate dehydrogenase (COG0473; EC 1.1.1.42): IM660_RS12885 (WP_193496042.1, 346 aa)
  D-threo-isocitrate + NADP(+) = 2-oxoglutarate + CO2 + NADPH
- SucA, 2-oxoglutarate dehydrogenase complex, dehydrogenase (E1) component (COG0567; EC 1.2.4.2): IM660_RS13480 (WP_281389248.1, 1277 aa)
  N(6)-[(R)-lipoyl]-L-lysyl-[protein] + 2-oxoglutarate + H(+) = N(6)-[(R)-S(8)-succinyldihydrolipoyl]-L-lysyl-[protein] + CO2
- SucD, Succinyl-CoA synthetase, alpha subunit (COG0074; EC 6.2.1.5): IM660_RS05375 (WP_193498364.1, 297 aa)
  succinate + ATP + CoA = succinyl-CoA + ADP + phosphate
- SucC, Succinyl-CoA synthetase, beta subunit (COG0045; EC 6.2.1.5): IM660_RS05370 (WP_193498363.1, 397 aa)
  succinate + ATP + CoA = succinyl-CoA + ADP + phosphate
- SdhA, Succinate dehydrogenase, flavoprotein subunit (COG1053; EC 1.3.5.1): IM660_RS13545 (WP_193496243.1, 656 aa), IM660_RS16020 (WP_193496807.1, 713 aa)
  a quinone + succinate = fumarate + a quinol
- SdhB/FrdB, Succinate dehydrogenase, Fe-S protein subunit (COG0479; EC 1.3.5.1): IM660_RS13540 (WP_193496241.1, 248 aa)
  a quinone + succinate = fumarate + a quinol
- FumC, Fumarase hydratase, class II (COG0114; EC 4.2.1.2): IM660_RS05235 (WP_193498339.1, 463 aa)
  (S)-malate = fumarate + H2O
- Mdh, Malate dehydrogenase (COG0039; EC 1.1.1.37): IM660_RS05415 (WP_193498372.1, 328 aa), IM660_RS07800 (WP_193498771.1, 318 aa)
  (S)-malate + NAD(+) = oxaloacetate + NADH + H(+)
Not found in this genome: AcnB (COG1049), Icd (COG0538), TtdA (COG1951), FumA (COG1838), AllD (COG2055)
